Methionine and cysteine metabolism in Lactobacillus antri DSM 16041
Subsystem of AGORA2 Lactobacillus antri DSM 16041, a genome-scale metabolic model of Lactobacillus antri DSM 16041, version 2.01. It holds 12 reactions and 14 genes.
Reactions are grouped by the subsystem they have in other AGORA2 strains.

- 5 Methyltetrahydropteroyltri L glutamate + S-Adenosyl-L-homocysteine + H+ ⇌ S-Adenosyl-L-methionine + Tetrahydropteroyltri L glutamate in the cytoplasm. Methyltransferase (EC 2.1.1.-), encoded by 525309.3.peg.1472.
- S-Adenosyl-L-homocysteine + H2O ⇌ Adenine + S-Ribosyl-L-homocysteine in the cytoplasm. S-adenosylhomocysteine nucleosidase reversible (EC 3.2.2.9), encoded by 525309.3.peg.443.
- L-homocysteine + L-serine → L-cystathionine + H2O in the cytoplasm. Cystathionine Beta-Synthase (EC 4.2.1.22), encoded by 525309.3.100_5.peg.
- L-homoserine + Succinyl-CoA → CoA + O-Succinyl-L-homoserine in the cytoplasm. homoserine O-succinyltransferase (EC 2.3.1.46), encoded by 525309.3.101.peg.
- L-Methionine Sulfoxide + Reduced thioredoxin ⇌ H2O + L-methionine + Oxidized thioredoxin in the cytoplasm. L-methionine-S-oxide reductase, reversible (EC 1.8.4.13, 1.8.4.14), encoded by 525309.3.peg.1757 or 525309.3.peg.48.
- ATP + H2O + L-methionine → S-Adenosyl-L-methionine + phosphate + Diphosphate in the cytoplasm. Methionine Adenosyltransferase (EC 2.5.1.6), encoded by 525309.3.peg.1770.
- O-Acetyl-L-serine + Reduced thioredoxin + thiosulfate(2-) ⇌ Acetate + L-cysteine + H+ + Sulfite + Oxidized thioredoxin in the cytoplasm. cysteine synthase (Thiosulfate) (EC 2.5.1.47), encoded by 525309.3.peg.100.
- 5 Methyltetrahydropteroyltri L glutamate + L-homocysteine → L-methionine + Tetrahydropteroyltri L glutamate in the cytoplasm. 5 methyltetrahydropteroyltriglutamate homocysteine S methyltransferase (EC 2.1.1.14), encoded by 525309.3.1472_18.peg.
- Acetyl-CoA + L-serine → O-Acetyl-L-serine + CoA in the cytoplasm. Serine acetyltransferase (EC 2.3.1.30), encoded by 525309.3.1270_4.peg or 525309.3.454_3.peg.
- O-Acetyl-L-serine + Hydrogen sulfide → Acetate + L-cysteine + H+ in the cytoplasm. cysteine synthase (EC 2.5.1.47), encoded by 525309.3.100_5.peg.
- 2-keto-4-methylthiobutyrate + L-glutamate → 2-Oxoglutarate + L-methionine in the cytoplasm. 2-keto-4-methylthiobutyrate transamination (EC 2.6.1.5, 2.6.1.57), encoded by 525309.3.peg.1041.
- L-serine → Ammonium + Pyruvate in the cytoplasm. L-Serine Ammonia-Lyase Ec:4.3.1.17, encoded by 525309.3.peg.1363 and 525309.3.peg.1364.

Genes: 525309.3.peg.1472, 525309.3.peg.443, 525309.3.100_5.peg, 525309.3.peg.100, 525309.3.101.peg, 525309.3.peg.1770, 525309.3.peg.1757, 525309.3.peg.48, 525309.3.1472_18.peg, 525309.3.1270_4.peg, 525309.3.454_3.peg, 525309.3.peg.1041, 525309.3.peg.1363, 525309.3.peg.1364